Organism: Physcomitrium patens
Source: MapMan bin assignment (MapMan 3, cosmoss V1.6)

Genes assigned to this bin (1):
- Pp1s19_296V6.1

MapMan bin: cell wall > pectin synthesis > rhamnogalacturonan II > Xylose  Transferase with Fucose Acceptor
Identifier: 10.4.3.6
Parent bin: cell wall > pectin synthesis > rhamnogalacturonan II
